Pathway: Protein processing in endoplasmic reticulum - Acidihalobacter ferrooxydans
KEGG pathway afy04141
Organism: Acidihalobacter ferrooxydans (Prokaryotes > Bacteria > other Gammaproteobacteria > Acidihalobacter)
The steps and any description are KEGG's general ones. This genome's genes are matched to them by orthology.
Class: Genetic Information Processing > Folding, sorting and degradation

The endoplasmic reticulum (ER) is a subcellular organelle where proteins are folded with the help of lumenal chaperones. Newly synthesized peptides enter the ER via the sec61 pore and are glycosylated. Correctly folded proteins are packaged into transport vesicles that shuttle them to the Golgi complex. Misfolded proteins are retained within the ER lumen in complex with molecular chaperones. Proteins that are terminally misfolded bind to BiP and are directed toward degradation through the proteasome in a process called ER-associated degradation (ERAD). Accumulation of misfolded proteins in the ER causes ER stress and activates a signaling pathway called the unfolded protein response (UPR). In certain severe situations, however, the protective mechanisms activated by the UPR are not sufficient to restore normal ER function and cells die by apoptosis.

## Genes
- BW247_11705: molecular chaperone HtpG [K04079]
- BW247_12585: heat-shock protein Hsp20 [K13993]
- BW247_12595: heat-shock protein [K13993]
- BW247_12600: heat-shock protein Hsp20 [K13993]
- BW247_13780: heat-shock protein Hsp20 [K13993]
